# Folate transport and metabolism - Aspergillus flavus
KEGG pathway afv04981
Organism: Aspergillus flavus (Eukaryotes > Fungi > Ascomycetes > Eurotiomycetes)
Derived from the reference map by orthology, which does not show that the pathway is active here.
Class: Organismal Systems > Digestive system

[Genes]
AFLA_003255: hypothetical protein [K01934; EC 6.3.3.2]
AFLA_004224: hypothetical protein [K00288; EC 1.5.1.5, 3.5.4.9, 6.3.4.3]
AFLA_005756: hypothetical protein [K25004; EC 1.5.1.53]
AFLA_011983: hypothetical protein [K25004; EC 1.5.1.53]
AFLA_005229: hypothetical protein [K05665; EC 7.6.2.3]
AFLA_004403: hypothetical protein [K05681]
AFLA_006145: hypothetical protein [K05681]
AFLA_007109: hypothetical protein [K01930; EC 6.3.2.17]
AFLA_011049: hypothetical protein [K01930; EC 6.3.2.17]
AFLA_008199: hypothetical protein [K00287; EC 1.5.1.3]
AFLA_004127: hypothetical protein [K00600; EC 2.1.2.1]
AFLA_008307: hypothetical protein [K00600; EC 2.1.2.1]
AFLA_012959: hypothetical protein [K00560; EC 2.1.1.45]
AFLA_013639: hypothetical protein [K00547; EC 2.1.1.10]
